Cell wall organisation > cell wall proteins
Spirodela polyrhiza, MapMan bin assignment (MapMan store resource 545)

Identifier: 21.4
Parent bin: Cell wall organisation
Child terms with annotated genes: Cell wall organisation > cell wall proteins > hydroxyproline-rich glycoprotein activities (32); Cell wall organisation > cell wall proteins > expansin activities (8)

Cell wall organisation > cell wall proteins > hydroxyproline-rich glycoprotein activities (32):
spipo0g0013300, spipo0g0049100, spipo0g0089400, spipo0g0123000, spipo0g0180200, spipo12g0016600, spipo12g0041800, spipo12g0055000, spipo13g0023300, spipo13g0039500, spipo13g0039600, spipo13g0044600, spipo14g0020300, spipo15g0009100, spipo16g0005300, spipo18g0014800, spipo1g0001300, spipo1g0092700, spipo21g0013700, spipo23g0018000, spipo24g0012400, spipo2g0061200, spipo2g0061600, spipo31g0006500, spipo32g0010000,
spipo3g0016300, spipo3g0016400, spipo6g0039300, spipo9g0001300, spipo9g0003700, spipo9g0004600, spipo9g0004800

Cell wall organisation > cell wall proteins > expansin activities (8):
spipo12g0039500, spipo17g0044900, spipo1g0037900, spipo1g0075200, spipo20g0037100, spipo22g0026300, spipo22g0037800, spipo23g0016200
